N(7)-methylguanine-tRNA biosynthesis in Shimia isoporae

Class: tRNA modification. Proteins placed by automatic annotation (unreviewed entries).

Member: tRNA (guanine(46)-N(7))-methyltransferase (EC 2.1.1.33). Genes: trmB (BXY66_0774, A0A4R1NKA1)
  guanosine(46) in tRNA + S-adenosyl-L-methionine = N(7)-methylguanosine(46) in tRNA + S-adenosyl-L-homocysteine [RHEA:42708]
